EMBL GEMs Thermocrispum agreste DSM 44070: Alternate Carbon Metabolism
Organism: Thermocrispum agreste DSM 44070
72 reactions and 69 genes.
The model file names no subsystems; reactions are grouped by the subsystem or pathway that their identifiers have in BiGG, VMH, KEGG or MetaCyc, so a group may be only a fragment of its pathway.

- (S)-Propane-1,2-diol [extracellular space] <-> (S)-Propane-1,2-diol [cytosol]. S-Propane-1,2-diol facilitated transport, no gene assigned.
- H+ + L-Lactaldehyde + Nicotinamide adenine dinucleotide - reduced <-> (S)-Propane-1,2-diol + Nicotinamide adenine dinucleotide in the cytosol. Lacaldehyde reductase (S-propane-1,2-diol forming) (EC 1.1.1.77), encoded by WP_028847812.1.
- H2O + 2-Hydroxyhepta-2-4-dienedioate -> 2,4-Dihydroxyhept-2-enedioate in the cytosol. 2hh24dd hydratase, encoded by WP_028848456.1.
- 2,4-Dihydroxyhept-2-enedioate -> Pyruvate + Succinic semialdehyde in the cytosol. 2,4-dihydroxyhept-2-ene-1,7-dioic acid aldolase (EC 4.1.2.52), encoded by WP_038045458.1.
- 5-Dehydro-D-gluconate + H+ + Nicotinamide adenine dinucleotide phosphate - reduced <-> D-Gluconate + Nicotinamide adenine dinucleotide phosphate in the cytosol. 5-dehydro-D-gluconate reductase (EC 1.1.1.69), encoded by WP_028848429.1.
- ATP + D-Gluconate -> 6-Phospho-D-gluconate + ADP + H+ in the cytosol. Gluconokinase (EC 2.7.1.12), encoded by WP_028846019.1.
- Adenosine + H2O -> Adenine + D-Ribose in the cytosol. Adenosine hydrolase (EC 3.2.2.8), encoded by WP_028846668.1.
- ATP + D-Ribose -> ADP + H+ + Alpha-D-Ribose 5-phosphate in the cytosol. Ribokinase (EC 2.7.1.15), encoded by WP_028847446.1 or WP_038045442.1.
- N-Acetyl-D-glucosamine 6-phosphate + H2O -> Acetate + D-Glucosamine 6-phosphate in the cytosol. N-acetylglucosamine-6-phosphate deacetylase (EC 3.5.1.25), encoded by WP_028846553.1.
- D-Glyceraldehyde + H+ + Nicotinamide adenine dinucleotide - reduced <-> Glycerol + Nicotinamide adenine dinucleotide in the cytosol. Alcohol dehydrogenase (glycerol) (EC 1.1.1.72), encoded by WP_051309872.1.
- ATP + Glycerol -> ADP + Glycerol 3-phosphate + H+ in the cytosol. Glycerol kinase (EC 2.7.1.30), encoded by WP_028847390.1.
- Nicotinamide adenine dinucleotide + Butanol <-> Butanal + H+ + Nicotinamide adenine dinucleotide - reduced in the cytosol. Alcohol dehydrogenase (butanol) (EC 1.1.1, 1.1.1.-), encoded by WP_028845987.1.
- Butanal + H2O + Nicotinamide adenine dinucleotide -> Butyrate (n-C4:0) + 2 H+ + Nicotinamide adenine dinucleotide - reduced in the cytosol. Aldehyde dehydrogenase (butanal, NAD), encoded by WP_028848841.1.
- Butanal + H2O + Ferredoxin (oxidized form 4:2) <-> Butyrate (n-C4:0) + 3 H+ + Ferredoxin (reduced form 4:2) in the cytosol. Butyraldehyde:ferredoxin oxidoreductase, no gene assigned.
- 4-Methyl-2-oxopentanoate + Coenzyme A + Ferredoxin (oxidized form 4:2) <-> CO2 + H+ + Isovaleryl-CoA + Ferredoxin (reduced form 4:2) in the cytosol. 4-methyl-2-oxopentaoate dehydrogenase (ferredoxin), no gene assigned.
- 3-Methyl-2-oxobutanoate + Coenzyme A + Ferredoxin (oxidized form 4:2) <-> CO2 + H+ + Isobutyryl-CoA + Ferredoxin (reduced form 4:2) in the cytosol. 3-methyl-2-oxobutanoate dehydrogenase (ferredoxin), no gene assigned.
- (S)-3-Methyl-2-oxopentanoate + Coenzyme A + Ferredoxin (oxidized form 4:2) <-> CO2 + H+ + 2-Methylbutanoyl-CoA + Ferredoxin (reduced form 4:2) in the cytosol. 3-methyl-2-oxopentanoate dehydrogenase (ferredoxin), no gene assigned.
- Succinyl-CoA + 3-Methylbutanoic acid <-> Succinate + Isovaleryl-CoA in the cytosol. 3-oxoacid CoA-transferase (Succinyl-CoA: 3-methylbutanoate), no gene assigned.
- Propanoyl-CoA + Succinate -> Propionate (n-C3:0) + Succinyl-CoA in the cytosol. Propanoyl-CoA: succinate CoA-transferase (EC 2.8.3.1), encoded by WP_028846721.1.
- ATP + Coenzyme A + Propionate (n-C3:0) -> ADP + Phosphate + Propanoyl-CoA in the cytosol. Acetate-CoA ligase (ADP-forming) (EC 6.2.1.13), encoded by WP_051310356.1.
- Succinyl-CoA -> (S)-Methylmalonyl-CoA in the cytosol. Methylmalonyl-CoA mutase, encoded by WP_084609230.1.
- H+ + (S)-Methylmalonyl-CoA -> CO2 + Propanoyl-CoA in the cytosol. Methylmalonyl-CoA decarboxylase (EC 4.1.1.9), no gene assigned.
- (R)-Methylmalonyl-CoA <-> (S)-Methylmalonyl-CoA in the cytosol. Methylmalonyl-CoA epimerase (EC 5.1.99.1), encoded by WP_028846531.1 or WP_028846685.1.
- Succinyl-CoA -> (R)-Methylmalonyl-CoA in the cytosol. Methylmalonyl-CoA mutase (EC 5.4.99.2), encoded by WP_084609230.1 or (WP_028848855.1 and WP_028848856.1).
- Allantoate + 2 H+ + 2 H2O -> CO2 + 2 Ammonium + (-)-Ureidoglycolate in the cytosol. Allantoate amidohydrolase (EC 3.5.3.9), encoded by WP_028846787.1.
- L-Arginine + H2O -> L-Citrulline + Ammonium in the cytosol. Arginine deiminase (EC 3.5.3.6), encoded by WP_028846890.1 or WP_051310309.1.
- H2O + 6pgg c -> D-Glucose 6-phosphate + D-Glucose in the cytosol. 6-phospho-beta-glucosidase, encoded by WP_084609008.1.
- D-Glucose 6-phosphate + UDPglucose -> H+ + Alpha,alpha'-Trehalose 6-phosphate + UDP in the cytosol. Alpha,alpha-trehalose-phosphate synthase (UDP-forming) (EC 2.4.1.15), encoded by WP_028848603.1.
- H2O + Alpha,alpha'-Trehalose 6-phosphate -> Phosphate + Trehalose in the cytosol. Trehalose-phosphatase (EC 3.1.3.12), encoded by WP_028848602.1.
- Trehalose <-> Maltose in the cytosol. Maltose trehalose isomerase (EC 5.4.99.16), no gene assigned.
- H2O + Cyclic diguanosine monophosphate -> H+ + 5-Phosphoguanylyl(3->5)guanosine in the cytosol. 3,5-cyclic-nucleotide phosphodiesterase, encoded by WP_028847614.1 or WP_038044237.1 or WP_038044263.1 or WP_038044284.1 or WP_084608758.1 or WP_084609138.1.
- Cytidine + H2O -> Cytosine + D-Ribose in the cytosol. Cytidine hydrolase (EC 3.2.2.8), encoded by WP_028846668.1.
- D-tartrate -> H2O + Oxaloacetate in the cytosol. D(-)-tartrate dehydratase (EC 4.2.1.81), encoded by WP_028848171.1.
- Formyl-CoA + Oxalate <-> Formate + Oxalyl-CoA in the cytosol. Formyl-CoA Transferase (EC 2.8.3.16), encoded by WP_051310346.1.
- ATP + D-Fructose 1-phosphate -> ADP + D-Fructose 1,6-bisphosphate + H+ in the cytosol. Fructose-1-phosphate kinase (EC 2.7.1.56), encoded by WP_028846554.1 or WP_028846835.1.
- ATP + D-Fructose -> ADP + D-Fructose 6-phosphate + H+ in the cytosol. Hexokinase (D-fructose:ATP) (EC 2.7.1.4), encoded by WP_028845951.1 or WP_084609039.1.
- D-Mannose 6-phosphate <-> D-Fructose 6-phosphate in the cytosol. Mannose-6-phosphate isomerase (EC 5.3.1.8), encoded by WP_028846229.1 or WP_028847685.1.
- H+ + Hydroxypyruvate + Nicotinamide adenine dinucleotide - reduced -> (R)-Glycerate + Nicotinamide adenine dinucleotide in the cytosol. Hydroxypyruvate reductase (NADH) (EC 1.1.1.81), encoded by WP_028847106.1.
- Myo-Inositol + Nicotinamide adenine dinucleotide phosphate <-> H+ + Nicotinamide adenine dinucleotide phosphate - reduced + 2-Inosose in the cytosol. Ketoinositol reductase, encoded by WP_028846222.1 or WP_028846469.1.
- H2O + Lactose -> D-Galactose + D-Glucose in the cytosol. B-galactosidase (EC 3.2.1.23), encoded by WP_028846827.1.
- ATP + D-Galactose <-> ADP + Alpha-D-Galactose 1-phosphate + H+ in the cytosol. Galactokinase (EC 2.7.1.6), encoded by WP_028848166.1.
- H2O + Lactose -> D-Galactose + D-Glucose in the periplasm. B-galactosidase (EC 3.2.1.23), encoded by WP_028846827.1 or WP_028847566.1.
- H2O + L-Lactaldehyde + Nicotinamide adenine dinucleotide -> 2 H+ + L-Lactate + Nicotinamide adenine dinucleotide - reduced in the cytosol. Lactaldehyde dehydrogenase (EC 1.2.1.22), encoded by WP_028845987.1 or WP_028848841.1 or WP_051309872.1 or WP_084609118.1.
- Maltoheptaose + Phosphate <-> D-Glucose 1-phosphate + Maltohexaose in the cytosol. Maltodextrin phosphorylase (maltoheptaose) (EC 2.4.1.1), no gene assigned.
- Maltopentaose + Phosphate <-> D-Glucose 1-phosphate + Maltotetraose in the cytosol. Maltodextrin phosphorylase (maltopentaose) (EC 2.4.1.1), no gene assigned.
- Maltohexaose + Phosphate <-> D-Glucose 1-phosphate + Maltopentaose in the cytosol. Maltodextrin phosphorylase (maltohexaose) (EC 2.4.1.1), no gene assigned.
- H2O + Maltotetraose -> D-Glucose + Maltotriose in the cytosol. Maltodextrin glucosidase (maltotetraose), no gene assigned.
- H2O + Maltotriose -> D-Glucose + Maltose in the cytosol. Maltodextrin glucosidase (maltotriose) (EC 3.2.1.20), no gene assigned.
- H2O + 2-Oxopent-4-enoate -> 4-Hydroxy-2-oxopentanoate in the cytosol. 2-oxopent-4-enoate hydratase (EC 4.2.1.80), encoded by WP_028848456.1.
- 4-Hydroxy-2-oxopentanoate -> Acetaldehyde + Pyruvate in the cytosol. 4-hydroxy-2-oxopentanoate aldolase (EC 4.1.3.39), no gene assigned.
- Acetaldehyde + H2O + Nicotinamide adenine dinucleotide -> Acetate + 2 H+ + Nicotinamide adenine dinucleotide - reduced in the cytosol. Aldehyde dehydrogenase (acetaldehyde, NAD) (EC 1.2.1.5), encoded by WP_028848398.1 or WP_028848841.1 or WP_051310322.1.
- ATP + Coenzyme A + Phenylacetic acid -> AMP + Phenylacetyl-CoA + Diphosphate in the cytosol. Phenylacetate-CoA ligase (EC 6.2.1.30), encoded by WP_028847768.1.
- H+ + Nicotinamide adenine dinucleotide phosphate - reduced + O2 + Phenylacetyl-CoA -> H2O + Nicotinamide adenine dinucleotide phosphate + Ring 1,2-epoxyphenylacetyl-CoA in the cytosol. Ring 1,2-phenylacetyl-CoA epoxidase (NADPH), no gene assigned.
- Ring 1,2-epoxyphenylacetyl-CoA <-> 2-oxepin-2(3H)-ylideneacetyl-CoA in the cytosol. Ring 1,2-epoxyphenylacetyl-CoA isomerase (oxepin-CoA forming), encoded by WP_028848912.1.
- 2-oxepin-2(3H)-ylideneacetyl-CoA + 2 H2O + Nicotinamide adenine dinucleotide phosphate -> 3-oxo-5,6-dehydrosuberyl-CoA + 2 H+ + Nicotinamide adenine dinucleotide phosphate - reduced in the cytosol. Oxepin-CoA hydrolase/ 3-oxo-5,6-dehydrosuberyl-CoA semialdehyde dehydrogenase (NADP+), encoded by WP_028847735.1.
- 3-oxo-5,6-dehydrosuberyl-CoA + Coenzyme A -> 2,3-dehydroadipyl-CoA + Acetyl-CoA in the cytosol. 3-oxo-5,6-dehydrosuberyl-CoA thiolase (EC 2.3.1.223), encoded by WP_028847746.1 and WP_028848912.1.
- 2,3-dehydroadipyl-CoA + H2O <-> (3S)-3-Hydroxyadipyl-CoA in the cytosol. 2,3-dehydroadipyl-CoA hydratase (EC 4.2.1.17), encoded by WP_028847726.1 or WP_028848424.1.
- (3S)-3-Hydroxyadipyl-CoA + Nicotinamide adenine dinucleotide <-> H+ + Nicotinamide adenine dinucleotide - reduced + 3-Oxoadipyl-CoA in the cytosol. 3-hydroxyadipyl-CoA dehydrogenase (NAD+) (EC 1.1.1.35), no gene assigned.
- 2-Phosphoglycolate + H2O -> Glycolate + Phosphate in the cytosol. Phosphoglycolate phosphatase (EC 3.1.3.18), encoded by WP_028846637.1 or WP_028847101.1.
- Glycolate + Ubiquinone-8 -> Glyoxylate + Ubiquinol-8 in the cytosol. Glycolate oxidase, encoded by WP_028846880.1.
- Glycolate + Menaquinone 8 -> Glyoxylate + Menaquinol 8 in the cytosol. Glycolate oxidase, encoded by WP_028846880.1.
- 2-Demethylmenaquinone 8 + Glycolate -> 2-Demethylmenaquinol 8 + Glyoxylate in the cytosol. Glycolate oxidase, encoded by WP_028846880.1.
- D-Mannose 1-phosphate <-> D-Mannose 6-phosphate in the cytosol. Phosphomannomutase (EC 5.4.2.8), encoded by WP_028847682.1 or WP_028848752.1 or WP_028848845.1.
- H2O + D-Mannose 6-phosphate -> D-Mannose + Phosphate in the cytosol. Mannose 6-phosphate phosphatase, encoded by WP_051310070.1.
- ATP + D-Mannose -> ADP + H+ + D-Mannose 6-phosphate in the cytosol. Hexokinase (D-mannose:ATP) (EC 2.7.1.7), no gene assigned.
- 2-Deoxy-D-ribose 1-phosphate <-> 2-Deoxy-D-ribose 5-phosphate in the cytosol. Phosphopentomutase 2 (deoxyribose) (EC 5.4.2.7), no gene assigned.
- 2-Deoxy-D-ribose 5-phosphate -> Acetaldehyde + Glyceraldehyde 3-phosphate in the cytosol. Deoxyribose-phosphate aldolase (EC 4.1.2.4), encoded by WP_028848840.1.
- H2O + Trehalose -> 2 D-Glucose in the periplasm. Alpha,alpha-trehalase (periplasm) (EC 3.2.1.28), no gene assigned.
- UDPglucose <-> UDPgalactose in the cytosol. UDPglucose 4-epimerase (EC 5.1.3.2), encoded by WP_028846228.1 or WP_028846938.1 or WP_028847405.1 or WP_028848165.1 or WP_084609062.1.
- H2O + Uridine -> D-Ribose + Uracil in the cytosol. Uridine hydrolase (EC 3.2.2.3), encoded by WP_028846668.1.
- D-Xylose <-> D-Xylulose in the cytosol. Xylose isomerase (EC 5.3.1.5), no gene assigned.
- ATP + D-Xylulose -> ADP + H+ + D-Xylulose 5-phosphate in the cytosol. Xylulokinase (EC 2.7.1.17), encoded by WP_028847102.1.